Aeromonas_bestiarum_S14_bc14_testmultiplegenomes (TheMEMOLab/SalmonMicrobialGenomeAtlas_SMGA): Lipopolysaccharide biosynthesis
Organism: Aeromonas bestiarum
30 reactions and 21 genes.

- D-Arabinose 5-phosphate + H2O + Phosphoenolpyruvate <-> 3-Deoxy-D-manno-octulosonate 8-phosphate + phosphate in the cytosol. 3-deoxy-D-manno-octulosonic-acid 8-phosphate synthease, reversible, encoded by Aeromonas_bestiarum_S14_bc14__testmultiplegenomes.RAST.CDS.3881.
- H2O + 3-Deoxy-D-manno-octulosonate 8-phosphate -> 3-Deoxy-D-manno-2-octulosonate + phosphate in the cytosol. 3-deoxy-manno-octulosonate-8-phosphatase (EC 3.1.3.45), encoded by Aeromonas_bestiarum_S14_bc14__testmultiplegenomes.RAST.CDS.182.
- CTP + 3-Deoxy-D-manno-2-octulosonate -> CMP-3-deoxy-D-manno-octulosonate + Diphosphate in the cytosol. 3-deoxy-manno-octulosonate cytidylyltransferase (EC 2.7.7.38), encoded by Aeromonas_bestiarum_S14_bc14__testmultiplegenomes.RAST.CDS.3498.
- CMP-3-deoxy-D-manno-octulosonate + KDO-lipid IV(A) <-> CMP + H+ + KDO(2)-lipid IV(A) in the cytosol. 3-deoxy-D-manno-octulosonic acid transferase, encoded by Aeromonas_bestiarum_S14_bc14__testmultiplegenomes.RAST.CDS.669.
- Dodecanoyl-ACP (n-C12:0ACP) + KDO(2)-lipid IV(A) -> acyl carrier protein + KDO(2)-lipid IV(A) with laurate in the cytosol. Endotoxin Synthesis (lauroyl transferase) (EC 2.3.1.241), encoded by Aeromonas_bestiarum_S14_bc14__testmultiplegenomes.RAST.CDS.2685 or Aeromonas_bestiarum_S14_bc14__testmultiplegenomes.RAST.CDS.2686 or Aeromonas_bestiarum_S14_bc14__testmultiplegenomes.RAST.CDS.4510.
- KDO(2)-lipid IV(A) with laurate + Myristoyl-ACP (n-C14:0ACP) -> acyl carrier protein + KDO(2)-lipid (A) in the cytosol. Endotoxin Synthesis (myristoyl transferase) (EC 2.3.1.243), no gene assigned.
- ADP-L-glycero-D-manno-heptose + KDO(2)-lipid (A) -> ADP + H+ + heptosyl-kdo2-lipidA in the cytosol. heptosyltransferase I (LPS core synthesis) (EC 2.4), encoded by Aeromonas_bestiarum_S14_bc14__testmultiplegenomes.RAST.CDS.3069.
- ADP-L-glycero-D-manno-heptose + heptosyl-kdo2-lipidA -> ADP + H+ + heptosyl-heptosyl-kdo2-lipidA in the cytosol. heptosyltransferase II (LPS core synthesis) (EC 2), encoded by Aeromonas_bestiarum_S14_bc14__testmultiplegenomes.RAST.CDS.615 or Aeromonas_bestiarum_S14_bc14__testmultiplegenomes.RAST.CDS.668 or Aeromonas_bestiarum_S14_bc14__testmultiplegenomes.RAST.CDS.666.
- ATP + heptosyl-heptosyl-kdo2-lipidA -> ADP + H+ + phospho-heptosyl-heptosyl-kdo2-lipidA in the cytosol. LPS heptose kinase I (LPS core synthesis), no gene assigned.
- ADP-L-glycero-D-manno-heptose + phospho-heptosyl-heptosyl-kdo2-lipidA -> ADP + H+ + heptosyl-phospho-heptosyl-heptosyl-kdo2-lipidA in the cytosol. heptosyltransferase III (LPS core synthesis), no gene assigned.
- ATP + heptosyl-phospho-heptosyl-heptosyl-kdo2-lipidA -> ADP + H+ + phospho-heptosyl-phospho-heptosyl-heptosyl-kdo2-lipidA in the cytosol. LPS heptose kinase II (LPS core synthesis), no gene assigned.
- CMP-3-deoxy-D-manno-octulosonate + phospho-heptosyl-phospho-heptosyl-heptosyl-kdo2-lipidA -> CMP + H+ + kdo-phospho-heptosyl-phospho-heptosyl-heptosyl-kdo2-lipidA in the cytosol. 3-deoxy-D-manno-octulosonic acid transferase III (LPS core biosynthesis), no gene assigned.
- dTDP-L-rhamnose + kdo-phospho-heptosyl-phospho-heptosyl-heptosyl-kdo2-lipidA -> dTDP + H+ + inner core oligosaccharide lipid A (E coli) in the cytosol. rhamnosyltransferase I (LPS core biosynthesis), no gene assigned.
- inner core oligosaccharide lipid A (E coli) + UDPglucose -> glucosyl-inner core oligosaccharide lipid A + H+ + UDP in the cytosol. glucosyltransferase I (LPS core synthesis), no gene assigned.
- glucosyl-inner core oligosaccharide lipid A + UDPglucose -> galactosyl-glucosyl-inner core oligosaccharide lipid A + H+ + UDP in the cytosol. galactosyltransferase I (LPS core synthesis), no gene assigned.
- galactosyl-glucosyl-inner core oligosaccharide lipid A + UDPglucose -> glucosyl-galactosyl-glucosyl-inner core oligosaccharide lipid A + H+ + UDP in the cytosol. glucosyltransferase II (LPS core synthesis), no gene assigned.
- glucosyl-galactosyl-glucosyl-inner core oligosaccharide lipid A + UDPglucose -> glucosyl-glucosyl-galactosyl-glucosyl-inner core oligosaccharide lipid A + H+ + UDP in the cytosol. glucosyltransferase III (LPS core synthesis), no gene assigned.
- ADP-L-glycero-D-manno-heptose + glucosyl-glucosyl-galactosyl-glucosyl-inner core oligosaccharide lipid A -> ADP + core oligosaccharide lipid A + H+ in the cytosol. heptosyltransferase IV (LPS core synthesis) (EC 2.4.1.56), no gene assigned.
- CMP-3-deoxy-D-manno-octulosonate + 2,3,23-Tetrakis(beta-hydroxymyristoyl)-D-glucosaminyl-1,6-beta-D-glucosamine 1,4-bisphosphate -> CMP + H+ + KDO-lipid IV(A) in the cytosol. 3-deoxy-D-manno-octulosonic acid transferase (EC 2.4.99.12), encoded by Aeromonas_bestiarum_S14_bc14__testmultiplegenomes.RAST.CDS.669.
- Sedoheptulose 7-phosphate <-> D-Glycero-D-manno-heptose 7-phosphate in the cytosol. sedoheptulose 7-phosphate isomerase (reversible), encoded by Aeromonas_bestiarum_S14_bc14__testmultiplegenomes.RAST.CDS.2228.
- ATP + D-Glycero-D-manno-heptose 7-phosphate -> ADP + D-Glycero-D-manno-heptose 1,7-bisphosphate + H+ in the cytosol. D-glycero-D-manno-heptose 7-phosphate kinase, encoded by Aeromonas_bestiarum_S14_bc14__testmultiplegenomes.RAST.CDS.4509 or Aeromonas_bestiarum_S14_bc14__testmultiplegenomes.RAST.CDS.4509.
- D-Glycero-D-manno-heptose 1,7-bisphosphate + H2O -> D-Glycero-D-manno-heptose 1-phosphate + phosphate in the cytosol. D-glycero-D-manno-heptose 1,7-bisphosphate phosphatase, encoded by Aeromonas_bestiarum_S14_bc14__testmultiplegenomes.RAST.CDS.269.
- ATP + D-Glycero-D-manno-heptose 1-phosphate + H+ -> ADP-D-glycero-D-manno-heptose + Diphosphate in the cytosol. D-glycero-D-manno-hepose 1-phosphate adenyltransferase (EC 2.7.7.70), encoded by Aeromonas_bestiarum_S14_bc14__testmultiplegenomes.RAST.CDS.4509 or Aeromonas_bestiarum_S14_bc14__testmultiplegenomes.RAST.CDS.4509.
- ADP-D-glycero-D-manno-heptose -> ADP-L-glycero-D-manno-heptose in the cytosol. ADP-D-glycero-D-manno-heptose epimerase (EC 5.1.3.20), encoded by Aeromonas_bestiarum_S14_bc14__testmultiplegenomes.RAST.CDS.450.
- dTDP-4-dehydro-6-deoxy-L-mannose(2-) + H+ + NADPH <-> dTDP-L-rhamnose + NADP+ in the cytosol. dTDP-4-dehydrorhamnose reductase, reversible, encoded by Aeromonas_bestiarum_S14_bc14__testmultiplegenomes.RAST.CDS.3608.
- H2O + UDP-3-O-(3-hydroxytetradecanoyl)-N-acetylglucosamine -> Acetate + UDP-3-O-(3-hydroxytetradecanoyl)-D-glucosamine in the cytosol. UDP-3-O-acetylglucosamine deacetylase (EC 3.5.1.108), encoded by Aeromonas_bestiarum_S14_bc14__testmultiplegenomes.RAST.CDS.89.
- (R)-3-Hydroxytetradecanoyl-[acyl-carrier protein] + UDP-3-O-(3-hydroxytetradecanoyl)-D-glucosamine -> acyl carrier protein + H+ + UDP-2,3-bis(3-hydroxytetradecanoyl)glucosamine in the cytosol. UDP-3-O-(3-hydroxymyristoyl)glucosamine acyltransferase (EC 2.3.1.191), encoded by Aeromonas_bestiarum_S14_bc14__testmultiplegenomes.RAST.CDS.1769.
- 2,3-Bis(3-hydroxytetradecanoyl)-beta-D-glucosaminyl 1-phosphate + UDP-2,3-bis(3-hydroxytetradecanoyl)glucosamine -> H+ + Lipid A Disaccharide + UDP in the cytosol. Lipid A disaccaride synthase (EC 2.4.1.182), encoded by Aeromonas_bestiarum_S14_bc14__testmultiplegenomes.RAST.CDS.1772.
- ATP + Lipid A Disaccharide -> ADP + H+ + 2,3,23-Tetrakis(beta-hydroxymyristoyl)-D-glucosaminyl-1,6-beta-D-glucosamine 1,4-bisphosphate in the cytosol. Tetraacyldisaccharide 4kinase (EC 2.7.1.130), encoded by Aeromonas_bestiarum_S14_bc14__testmultiplegenomes.RAST.CDS.3500.
- H2O + UDP-2,3-bis(3-hydroxytetradecanoyl)glucosamine -> 2 H+ + 2,3-Bis(3-hydroxytetradecanoyl)-beta-D-glucosaminyl 1-phosphate + UMP in the cytosol. UDP-sugar hydrolase (EC 3.6.1.54), encoded by Aeromonas_bestiarum_S14_bc14__testmultiplegenomes.RAST.CDS.3429.

Genes: Aeromonas_bestiarum_S14_bc14__testmultiplegenomes.RAST.CDS.450, Aeromonas_bestiarum_S14_bc14__testmultiplegenomes.RAST.CDS.669, Aeromonas_bestiarum_S14_bc14__testmultiplegenomes.RAST.CDS.2685, Aeromonas_bestiarum_S14_bc14__testmultiplegenomes.RAST.CDS.2686, Aeromonas_bestiarum_S14_bc14__testmultiplegenomes.RAST.CDS.4510, Aeromonas_bestiarum_S14_bc14__testmultiplegenomes.RAST.CDS.4509, Aeromonas_bestiarum_S14_bc14__testmultiplegenomes.RAST.CDS.269, Aeromonas_bestiarum_S14_bc14__testmultiplegenomes.RAST.CDS.3069, Aeromonas_bestiarum_S14_bc14__testmultiplegenomes.RAST.CDS.615, Aeromonas_bestiarum_S14_bc14__testmultiplegenomes.RAST.CDS.668, Aeromonas_bestiarum_S14_bc14__testmultiplegenomes.RAST.CDS.666, Aeromonas_bestiarum_S14_bc14__testmultiplegenomes.RAST.CDS.3498, Aeromonas_bestiarum_S14_bc14__testmultiplegenomes.RAST.CDS.182, Aeromonas_bestiarum_S14_bc14__testmultiplegenomes.RAST.CDS.3881, Aeromonas_bestiarum_S14_bc14__testmultiplegenomes.RAST.CDS.1772, Aeromonas_bestiarum_S14_bc14__testmultiplegenomes.RAST.CDS.2228, Aeromonas_bestiarum_S14_bc14__testmultiplegenomes.RAST.CDS.3608, Aeromonas_bestiarum_S14_bc14__testmultiplegenomes.RAST.CDS.3500, Aeromonas_bestiarum_S14_bc14__testmultiplegenomes.RAST.CDS.1769, Aeromonas_bestiarum_S14_bc14__testmultiplegenomes.RAST.CDS.89, Aeromonas_bestiarum_S14_bc14__testmultiplegenomes.RAST.CDS.3429